4-hydroxyphenylacetate degradation in Neisseria iguanae

Class: Aromatic compound metabolism. Proteins placed by automatic annotation (unreviewed entries).

Other members. Genes: hpaC (C7N83_08745, A0A2P7TZ54)
